Organism: Cucumis sativus L.
Source: MapMan bin assignment (PLAZA 5.0)

Genes assigned to this bin (13):
CsaV3_1G030270, CsaV3_1G036650, CsaV3_2G013420, CsaV3_2G030600, CsaV3_3G012930, CsaV3_3G043680, CsaV3_4G001570, CsaV3_6G044450, CsaV3_6G045330, CsaV3_7G004320, CsaV3_7G007840, CsaV3_7G026610, CsaV3_7G032450

MapMan bin: Phytohormone action > signalling peptides > CRP (cysteine-rich-peptide) category > EPF/EPFL-peptide activity > EPF/EPFL-precursor polypeptide
Identifier: 11.10.2.3.1
Parent bin: Phytohormone action > signalling peptides > CRP (cysteine-rich-peptide) category > EPF/EPFL-peptide activity
